Organism: Oryza sativa Japonica Group
Source: PlantRegMap
Method: promoter motif matches that lie in conserved elements or pass the FunTFBS conservation filter

Targets with a functional binding site (FunTFBS) (14):
LOC_Os02g27720, LOC_Os03g46200, LOC_Os02g57220, LOC_Os04g17050, LOC_Os02g15190, LOC_Os11g03870, LOC_Os02g05050, LOC_Os03g21620, LOC_Os01g04460, LOC_Os08g15060, LOC_Os09g03780, LOC_Os07g32340, LOC_Os11g29700, LOC_Os03g25050

Targets with a motif in a conserved element (141):
LOC_Os11g22690, LOC_Os02g56200, LOC_Os02g41890, LOC_Os01g64580, LOC_Os02g11000, LOC_Os05g31040, LOC_Os11g38370, LOC_Os02g26430, LOC_Os08g15350, LOC_Os06g42754, LOC_Os04g09420, LOC_Os03g13510, LOC_Os03g03590, LOC_Os01g17010, ChrSy.fgenesh.gene.28, LOC_Os12g43430, LOC_Os09g27690, LOC_Os05g11460, LOC_Os03g13200, LOC_Os12g24080, LOC_Os10g34960, LOC_Os08g31290, LOC_Os02g39480, LOC_Os12g19480, LOC_Os03g16910,
LOC_Os05g50380, LOC_Os04g07250, LOC_Os03g13030, LOC_Os05g40250, LOC_Os08g22060, LOC_Os04g38900, LOC_Os07g48010, LOC_Os01g42440, LOC_Os02g08250, LOC_Os08g31940, LOC_Os07g28060, LOC_Os02g24170, LOC_Os08g16850, LOC_Os04g39280, LOC_Os12g01390, LOC_Os05g49520, LOC_Os03g42820, LOC_Os09g22120, LOC_Os09g20100, LOC_Os07g44250, LOC_Os01g54950, LOC_Os06g34610, LOC_Os12g01940, LOC_Os01g14926, LOC_Os03g03820,
LOC_Os06g37560, LOC_Os10g26110, LOC_Os01g60470, LOC_Os11g32800, LOC_Os02g50420, LOC_Os01g40640, LOC_Os07g45420, LOC_Os11g29600, LOC_Os02g17030, LOC_Os07g17040, LOC_Os09g10730, LOC_Os01g60770, LOC_Os04g48720, LOC_Os05g33260, LOC_Os04g40310, LOC_Os12g04530, LOC_Os12g37680, LOC_Os03g03610, LOC_Os05g38180, LOC_Os01g25710, LOC_Os12g14910, LOC_Os10g32780, LOC_Os05g04700, LOC_Os08g43640, LOC_Os11g01880,
LOC_Os07g10710, LOC_Os12g41715, LOC_Os11g22750, LOC_Os08g27020, LOC_Os01g47370, LOC_Os02g27250, LOC_Os01g02190, LOC_Os08g43270, LOC_Os11g16380, LOC_Os05g05510, LOC_Os02g38980, LOC_Os12g34104, LOC_Os06g07140, LOC_Os01g34780, LOC_Os04g24790, LOC_Os08g41890, LOC_Os02g50820, LOC_Os03g04100, LOC_Os01g51630, LOC_Os12g09650, LOC_Os04g40950, LOC_Os04g22720, LOC_Os08g40440, LOC_Os11g10120, LOC_Os01g40930,
LOC_Os01g22500, LOC_Os03g56782, LOC_Os08g23270, LOC_Os07g07850, LOC_Os07g38740, LOC_Os06g27750, LOC_Os01g50310, LOC_Os04g50070, LOC_Os05g22690, LOC_Os06g03540, LOC_Os04g58110, LOC_Os04g58230, LOC_Os12g41020, LOC_Os03g16600, LOC_Os04g17490, LOC_Os04g18100, LOC_Os05g42340, LOC_Os03g22760, LOC_Os06g32480, LOC_Os04g51150, LOC_Os03g19580, LOC_Os06g14650, LOC_Os08g38490, LOC_Os06g40150, LOC_Os01g32770,
LOC_Os03g15830, LOC_Os01g39120, LOC_Os03g59264, LOC_Os06g51280, LOC_Os08g06940, LOC_Os12g43390, LOC_Os07g26190, LOC_Os02g26814, LOC_Os08g06290, LOC_Os02g48330, LOC_Os05g32870, LOC_Os08g01650, LOC_Os07g09360, LOC_Os06g40160, LOC_Os05g25560, LOC_Os02g53320

Regulon: LOC_Os10g42130 targets
Family: NAC
